A KEGG organism pathway
Organism: Streptomyces gardneri (Prokaryotes > Bacteria > Actinomycetota > Streptomyces)
Genes are placed on KEGG's reference pathway by orthology. The organism may not use every step.

Reactions
  Pretetramid => 6-Methylpretetramide. S-Adenosyl-L-methionine + Pretetramid <=> S-Adenosyl-L-homocysteine + 6-Methylpretetramide (R09189, EC 2.1.1.-). Catalysed by C-methyltransferase: H4W23_03385.
  Octaketide bicyclic intermediate => (R)-Chiral alcohol. Octaketide bicyclic intermediate + NADPH + H+ <=> (R)-Chiral alcohol + NADP+ (R09309, EC 1.1.1.-). Catalysed by ketoreductase RED2: H4W23_09625.
  (R)-Chiral alcohol <=> (R)-Hemiketal (R09310). Catalysed by ketoreductase RED2: H4W23_09625.
  Nonaketamide monocyclic intermediate <=> Nonaketamide tricyclic intermediate (R09188). Catalysed by cyclase: H4W23_11705.
  7,9,12-Octaketide intermediate 3 => Octaketide bicyclic intermediate. 7,9,12-Octaketide intermediate 3 <=> Octaketide bicyclic intermediate + H2O (R09305, EC 4.-.-.-). Catalysed by cyclase: H4W23_08370.
  7,9,12-Decaketide intermediate 3 <=> Deoxynogalonate (R09325). Catalysed by cyclase: H4W23_11705.
  7,9,12-Decaketide intermediate 6 <=> 12-Deoxyaklanonic acid (R09326). Catalysed by cyclase: H4W23_11705.
  7,12-Decaketide intermediate 1 <=> Decaketide tricyclic intermediate (R09350). Catalysed by cyclase: H4W23_11705.

Name of this pathway: Biosynthesis of type II polyketide products - Streptomyces gardneri
KEGG pathway sgx01057
Class: Metabolism > Metabolism of terpenoids and polyketides
